Organism: Stenotrophomonas panacihumi. Proteins placed by automatic annotation (unreviewed entries).

Member: thymidylate synthase (EC 2.1.1.45). Genes: thyA (ARC20_10325, A0A0R0AR35)
  dUMP + (6R)-5,10-methylene-5,6,7,8-tetrahydrofolate = 7,8-dihydrofolate + dTMP [RHEA:12104]

Pathway: dTTP biosynthesis (pyrimidine metabolism) in Stenotrophomonas panacihumi.
